Organism: Bacteroides caecimuris. Proteins placed by automatic annotation (unreviewed entries).

Sub-pathway: FMN from riboflavin (ATP route)
Step 1 of 1: riboflavin kinase (EC 2.7.1.26); FAD synthase (EC 2.7.7.2). Genes: A4V03_15705 (A0A1C7H4X2)
  riboflavin + ATP = FMN + ADP + H(+) [RHEA:14357]
  FMN + ATP + H(+) = FAD + diphosphate [RHEA:17237]

Pathway: FMN biosynthesis (cofactor biosynthesis) in Bacteroides caecimuris.
